Complex: Predicted complex GREB1-URGCP
Organism: Homo sapiens
Complex Portal accession: CPX-19963

Components:
- GREB1 (Protein GREB1, UniProt Q4ZG55)
- URGCP (Up-regulator of cell proliferation, UniProt Q8TCY9)

hu.MAP: huMAP3_13887.1
Evidence: machine learning method evidence used in automatic assertion (ECO:0008004)